Organism: Tepidimonas charontis. Proteins placed by automatic annotation (unreviewed entries).

Sub-pathway: FAD from FMN
Step 1 of 1: FAD synthase (EC 2.7.7.2); riboflavin kinase (EC 2.7.1.26). Genes: ribF (Tchar_01816, A0A554XBK9)
  FMN + ATP + H(+) = FAD + diphosphate [RHEA:17237]
  riboflavin + ATP = FMN + ADP + H(+) [RHEA:14357]

Pathway: FAD biosynthesis (cofactor biosynthesis) in Tepidimonas charontis.
